Chromatin organisation > nucleosome remodeling > ISWI chromatin remodeling complexes > ISWI-CRA complex > component ARID5
Vaccinium macrocarpon, MapMan bin assignment (PLAZA 5.0)

Identifier: 12.4.2.3.2
Parent bin: Chromatin organisation > nucleosome remodeling > ISWI chromatin remodeling complexes > ISWI-CRA complex

Genes assigned to this bin (1):
- vmacro15080
